Organism: Aegilops tauschii
Source: MapMan bin assignment (PLAZA 5.0)

Genes assigned to this bin (2):
- AET6Gv20694300
- AET3Gv20000400

MapMan bin: Protein homeostasis > ubiquitin-proteasome system > ubiquitin-fold protein conjugation > RUB/NEDD8 conjugation (neddylation) > RUB ligase E3 activities > RUB ligase E3 protein (RBX1)
Identifier: 19.2.2.3.4.1
Parent bin: Protein homeostasis > ubiquitin-proteasome system > ubiquitin-fold protein conjugation > RUB/NEDD8 conjugation (neddylation) > RUB ligase E3 activities
